Triacylglycerol biosynthesis in Pseudomyxococcus hansupus

Class: Glycerolipid metabolism. Proteins placed by automatic annotation (unreviewed entries).

Member: diacylglycerol O-acyltransferase (EC 2.3.1.20). Genes: A176_005841 (A0A0H4X1C1)
  an acyl-CoA + a 1,2-diacyl-sn-glycerol = a triacyl-sn-glycerol + CoA [RHEA:10868]
